Organism: Sulfitobacter sabulilitoris. Proteins placed by automatic annotation (unreviewed entries).

Other members. Genes: FDT80_13225 (A0A5S3PDF6)

Pathway: methylamine degradation (one-carbon metabolism) in Sulfitobacter sabulilitoris.
